# Multi-process regulation > circadian clock system > evening element regulation > Evening Complex (EC) > component ELF3

Organism: Aquilegia oxysepala
Source: MapMan bin assignment (PLAZA 5.0)

Genes assigned to this bin (3):
- Aqoxy408s003
- Aqoxy7G01345
- Aqoxy7G03945

Identifier: 27.1.6.3.2
Parent bin: Multi-process regulation > circadian clock system > evening element regulation > Evening Complex (EC)
